One subsystem of AGORA2 Intestinimonas massiliensis DSM 100417, a genome-scale metabolic model of Intestinimonas massiliensis DSM 100417, version 2.01: 13 reactions and 9 genes.
Reactions are grouped by the subsystem they have in other AGORA2 strains.

- D-Altronate => 2-Dehydro-3-deoxy-D-gluconate + H2O in the cytoplasm. altronate hydrolase (EC 4.2.1.7), encoded by BN2154_RS02105.
- 2-Dehydro-3-deoxy-D-gluconate + ATP => 2-Dehydro-3-deoxy-D-gluconate 6-phosphate + ADP + H+ in the cytoplasm. 2-dehydro-3-deoxygluconokinase (EC 2.7.1.178, 2.7.1.45), encoded by BN2154_RS02085 or BN2154_RS02080.
- 2-Dehydro-3-deoxy-D-gluconate + NAD+ <=> 2,5-Diketo-3-deoxy-D-gluconate + H+ + NADH in the cytoplasm. 2-deoxy-D-gluconate 3-dehydrogenase, encoded by BN2154_RS02120.
- L-arabinose <=> L-Ribulose in the cytoplasm. L-arabinose isomerase (EC 5.3.1.4), no gene assigned.
- 2-Deoxy-D-gluconate + NAD+ <=> 3-Dehydro-2-deoxy-D-gluconate + H+ + NADH in the cytoplasm. 2-deoxy-D-gluconate 3-dehydrogenase, encoded by BN2154_RS02120.
- D-glucuronate <=> D-Fructuronate in the cytoplasm. glucuronate isomerase (D-glucuronate) (EC 5.3.1.12), encoded by BN2154_RS02090.
- D-Mannonate + NAD+ <=> D-Fructuronate + H+ + NADH in the cytoplasm. Mannonate oxidoreductase (EC 1.1.1.57), encoded by BN2154_RS02045.
- D-Galacturonate <=> D-Tagaturonate in the cytoplasm. glucuronate isomerase (D-galacturonate) (EC 5.3.1.12), encoded by BN2154_RS02090.
- D-Altronate + NAD+ <=> H+ + NADH + D-Tagaturonate in the cytoplasm. tagaturonate reductase (EC 1.1.1.58), encoded by BN2154_RS02100 or BN2154_RS02100.
- D-Mannonate => 2-Dehydro-3-deoxy-D-gluconate + H2O in the cytoplasm. D-mannonate hydrolyase (EC 4.2.1.8), encoded by BN2154_RS02050.
- L-Ribulose 5-phosphate <=> D-xylulose 5-phosphate(2-) in the cytoplasm. L-ribulose-phosphate 4-epimerase (EC 5.1.3.4), no gene assigned.
- H2O + 2 NAD+ + UDPglucose <=> 3 H+ + 2 NADH + UDP-D-glucuronate in the cytoplasm. UDPglucoseNAD+ oxidoreductase (EC 1.1.1.22), encoded by BN2154_RS15380 or BN2154_RS15380.
- aldehydo-D-xylose <=> D-xylulose in the cytoplasm. xylose isomerase (EC 5.3.1.5), no gene assigned.

Subsystem: Pentose and glucuronate interconversions